MapMan bin: Protein biosynthesis > ribosome biogenesis > large ribosomal subunit (LSU) > LSU processome > pre-60S ribosomal subunit nuclear export > NOC export complexes > component NOC1/SWA2
Species: Vaccinium macrocarpon
Database: MapMan bin assignment (PLAZA 5.0)
Identifier: 17.1.2.2.2.1.1
Parent bin: Protein biosynthesis > ribosome biogenesis > large ribosomal subunit (LSU) > LSU processome > pre-60S ribosomal subunit nuclear export > NOC export complexes

Genes assigned to this bin (2):
- vmacro14086
- vmacro15071
